L-threonine biosynthesis in Rhizobium subbaraonis

Class: Amino-acid biosynthesis. Proteins placed by automatic annotation (unreviewed entries).

Sub-pathway: L-threonine from L-aspartate
Step 1 of 5: aspartate kinase (EC 2.7.2.4). Genes: SAMN05892877_12753 (A0A285V0P8)
  L-aspartate + ATP = 4-phospho-L-aspartate + ADP [RHEA:23776]
Step 2 of 5: aspartate-semialdehyde dehydrogenase (EC 1.2.1.11). Genes: asd (SAMN05892877_104227, A0A285U7D1)
  L-aspartate 4-semialdehyde + phosphate + NADP(+) = 4-phospho-L-aspartate + NADPH + H(+) [RHEA:24284]
Step 4 of 5: homoserine kinase (EC 2.7.1.39). Genes: thrB (SAMN05892877_101237, A0A285TZU1)
  L-homoserine + ATP = O-phospho-L-homoserine + ADP + H(+) [RHEA:13985]
Step 5 of 5: threonine synthase (EC 4.2.3.1). Genes: SAMN05892877_101247 (A0A285TZW3)
  O-phospho-L-homoserine + H2O = L-threonine + phosphate [RHEA:10840]

Not placed at a step:
Other members. Genes: SAMN05892877_105136 (A0A285U9H1)
